Pentose and glucuronate interconversions in Thermoanaerobacter sp. (strain X514)
Subsystem of Path2Models BMID000000141917, a genome-scale metabolic model of Thermoanaerobacter sp. (strain X514). It holds 6 reactions and 12 genes.
The model assigns no subsystems; reactions are grouped by the KEGG pathway of their KEGG reaction, so a group may be only a fragment of its pathway. Arrows are two-way because the pipeline did not curate directions.

reaction | equation | compartment | EC | gene rule | PMID
D-Ribulose-5-phosphate 3-epimerase | D-xylulose 5-phosphate(2-) <=> D-ribulose 5-phosphate(2-) | intracellular | 5.1.3.1 | Teth514_1747 or MetaCyc_GHCK_1786_MONOMER | -
ATP:D-xylulose 5-phosphotransferase | H(+) + D-xylulose 5-phosphate(2-) + ADP <=> ATP + D-Xylulose | intracellular | 2.7.1.17 | Teth514_0154 or Teth514_1911 | -
D-xylose aldose-ketose-isomerase | D-xylose <=> D-Xylulose | intracellular | 5.3.1.5 | Teth514_0153 | -
UTP:alpha-D-glucose-1-phosphate uridylyltransferase | H(+) + diphosphate(3-) + UDP-D-glucose(2-) <=> H(+) + UTP (3-) + alpha-D-glucose 1-phosphate(2-) | intracellular | 2.7.7.9 | Teth514_2237 or MetaCyc_GHCK_2294_MONOMER | -
UDP-glucose:NAD+ 6-oxidoreductase | H2O + UDP-D-glucose(2-) + 2 NAD(+) <=> 3 H(+) + 2 NADH(2-) + UDP-alpha-D-glucuronate(3-) | intracellular | 1.1.1.22 | Teth514_2277 or MetaCyc_GHCK_2334_MONOMER | -
D-altronate hydro-lyase (2-dehydro-3-deoxy-D-gluconate-forming) | H2O + 2-dehydro-3-deoxy-D-gluconate <=> D-altronate | intracellular | 4.2.1.7 | Teth514_0125 or Teth514_0126 or MetaCyc_GHCK_134_MONOMER | -